MapMan bin: Redox homeostasis > ascorbate-based redox regulation > dehydroascorbate reductase (DHAR)
Species: Saccharum spontaneum
Database: MapMan bin assignment (PLAZA 5.0)
Identifier: 10.5.3
Parent bin: Redox homeostasis > ascorbate-based redox regulation

Genes assigned to this bin (9):
Sspon.08G0011000-1T Sspon.08G0011000-2B Sspon.07G0015180-1A Sspon.08G0011000-1A Sspon.07G0015180-2B Sspon.08G0011000-4D Sspon.07G0015180-4D Sspon.07G0015180-1T Sspon.08G0011000-1P
